One subsystem of AGORA2 Lachnoanaerobaculum saburreum F0468, a genome-scale metabolic model of Lachnoanaerobaculum saburreum F0468, version 2.01: 3 reactions and 4 genes.
Reactions are grouped by the subsystem they have in other AGORA2 strains.

1. Glyoxylate Oxidase
   glyoxylate + Water + Nicotinamide adenine dinucleotide → 2 proton + Nicotinamide adenine dinucleotide - reduced + oxalate(2-)  (cytoplasm)
   Genes: HMPREF9970_RS05630

2. lacaldehyde reductase (S-propane-1,2-diol forming), EC 1.1.1.77
   proton + (S)-lactaldehyde + Nicotinamide adenine dinucleotide - reduced ⇌ (S)-propane-1,2-diol + Nicotinamide adenine dinucleotide  (cytoplasm)
   Genes: HMPREF9970_RS09570

3. Phosphoglycolate Phosphatase, EC 3.1.3.18
   2-phosphonatoglycolate(3-) + Water → glycolate + hydrogenphosphate  (cytoplasm)
   Genes: HMPREF9970_RS09485 or HMPREF9970_RS11120

Subsystem: Glyoxylate and dicarboxylate metabolism